Lipopolysaccharide biosynthesis in Leptospira sarikeiensis

Class: Bacterial outer membrane biogenesis. Proteins placed by automatic annotation (unreviewed entries).

Member: 3-deoxy-8-phosphooctulonate synthase (EC 2.5.1.55). Genes: kdsA (EHQ64_15190, A0A4R9K178)
  D-arabinose 5-phosphate + phosphoenolpyruvate + H2O = 3-deoxy-alpha-D-manno-2-octulosonate-8-phosphate + phosphate [RHEA:14053]
